# Phytohormone action > abscisic acid > perception and signalling > perception modulator (SOAR)

Organism: Olea europaea
Source: MapMan bin assignment (PLAZA 5.0)

Genes assigned to this bin (1):
- Oeu032728.1

Identifier: 11.1.2.7
Parent bin: Phytohormone action > abscisic acid > perception and signalling
